Organism: Mus musculus (translated from human by orthology)
Evidence: text mining, prediction, high-throughput screens or automatic expansion of pathway diagrams; not curated as such by hand

Text-mined or predicted regulation:
Transcription factors without a cited paper, each regulates transcription of [this gene product]: Ctcf, E2f1, Foxa1, Hnf4a, Tfap2c [PAZAR, DoRothEA confidence D]; Foxa2 [ENCODE-proximal]; Hbp1 [ReMap, DoRothEA confidence D]

Target: Sema4g
Identifier: Q9WUH7
Protein name: Semaphorin-4G